Hydrogen sulfide biosynthesis in Photorhabdus laumondii subsp. laumondii TTO1

Class: Sulfur metabolism. Proteins placed by automatic annotation (unreviewed entries).

Sub-pathway: sulfite from sulfate
Step 2 of 3: adenylyl-sulfate kinase (EC 2.7.1.25). Genes: cysC (plu0711, Q7N8K9)
  adenosine 5'-phosphosulfate + ATP = 3'-phosphoadenylyl sulfate + ADP + H(+) [RHEA:24152]
